Fatty acid beta-oxidation in Achromobacter aloeverae

Class: Lipid metabolism. Proteins placed by automatic annotation (unreviewed entries).

Member: 3-hydroxyacyl-CoA dehydrogenase (EC 1.1.1.35). Genes: C7R54_17735 (A0A4Q1HH80)
  a (3S)-3-hydroxyacyl-CoA + NAD(+) = a 3-oxoacyl-CoA + NADH + H(+) [RHEA:22432]
